Pathway: Methane metabolism - Mannheimia pernigra 17CN0883
KEGG pathway mpeg00680
Organism: Mannheimia pernigra 17CN0883 (Prokaryotes > Bacteria > other Gammaproteobacteria > Mannheimia)
The steps and any description are KEGG's general ones. This genome's genes are matched to them by orthology.
Class: Metabolism > Energy metabolism

[Serine biosynthesis, glycerate-3P => serine (module M00020, complete in this genome)]
1) 3-Phospho-D-glycerate => 3-Phosphonooxypyruvate. 3-Phospho-D-glycerate + NAD+ <=> 3-Phosphonooxypyruvate + NADH + H+ (R01513, EC 1.1.1.95). Catalysed by D-3-phosphoglycerate dehydrogenase / 2-oxoglutarate reductase: serA (HV560_00445).
2) 3-Phosphonooxypyruvate => O-Phospho-L-serine. O-Phospho-L-serine + 2-Oxoglutarate <=> 3-Phosphonooxypyruvate + L-Glutamate (R04173, EC 2.6.1.52). Catalysed by phosphoserine aminotransferase: serC (HV560_07630).
3) O-Phospho-L-serine => L-Serine. O-Phospho-L-serine + H2O <=> L-Serine + Orthophosphate (R00582, EC 3.1.3.3). Catalysed by phosphoserine phosphatase: serB (HV560_10220).

[Formaldehyde assimilation, ribulose monophosphate pathway (module M00345, partly present)]
1) D-Ribulose 5-phosphate + Formaldehyde => D-arabino-Hex-3-ulose 6-phosphate. Reaction R05338. No gene is listed for this step.
2) D-arabino-Hex-3-ulose 6-phosphate => D-Fructose 6-phosphate. Reaction R05339. No gene is listed for this step.
3) D-Fructose 6-phosphate => D-Fructose 1,6-bisphosphate. ATP + D-Fructose 6-phosphate <=> ADP + D-Fructose 1,6-bisphosphate (R00756, EC 2.7.1.11). Catalysed by 6-phosphofructokinase 1: pfkA (HV560_09025).
4) D-Fructose 1,6-bisphosphate <=> D-Glyceraldehyde 3-phosphate. D-Fructose 1,6-bisphosphate <=> Glycerone phosphate + D-Glyceraldehyde 3-phosphate (R01068, EC 4.1.2.13). Catalysed by fructose-bisphosphate aldolase, class II: fbaA (HV560_05580).

[Further reactions]
Glycine => L-Serine. 5,10-Methylenetetrahydrofolate + Glycine + H2O <=> Tetrahydrofolate + L-Serine (R00945, EC 2.1.2.1). Catalysed by glycine hydroxymethyltransferase: HV560_05115.
2-Phospho-D-glycerate <=> Phosphoenolpyruvate. 2-Phospho-D-glycerate <=> Phosphoenolpyruvate + H2O (R00658, EC 4.2.1.11). Catalysed by enolase 1/2/3: eno (HV560_09130).
Phosphoenolpyruvate => Oxaloacetate. Orthophosphate + Oxaloacetate <=> H2O + Phosphoenolpyruvate + CO2 (R00345, EC 4.1.1.31). Catalysed by phosphoenolpyruvate carboxylase: ppc (HV560_08725).
Oxaloacetate => (S)-Malate. (S)-Malate + NAD+ <=> Oxaloacetate + NADH + H+ (R00342, EC 1.1.1.37). Catalysed by malate dehydrogenase: mdh (HV560_10200).
Acetate <=> Acetyl phosphate. ATP + Acetate <=> ADP + Acetyl phosphate (R00315, EC 2.7.2.1). Catalysed by acetate kinase: HV560_07565.
Acetyl phosphate <=> Acetyl-CoA. Acetyl-CoA + Orthophosphate <=> CoA + Acetyl phosphate (R00230, EC 2.3.1.8). Catalysed by phosphate acetyltransferase: pta (HV560_07560).
(2R)-3-Sulfolactate => 3-Sulfopyruvate. (2R)-3-Sulfolactate + NAD+ <=> 3-Sulfopyruvate + NADH + H+ (R07136, EC 1.1.1.37). Catalysed by malate dehydrogenase: mdh.
D-Fructose 1,6-bisphosphate => D-Fructose 6-phosphate. D-Fructose 1,6-bisphosphate + H2O <=> D-Fructose 6-phosphate + Orthophosphate (R00762, EC 3.1.3.11). Catalysed by fructose-1,6-bisphosphatase II: glpX (HV560_07525).
L-Serine => 5,10-Methylenetetrahydromethanopterin. L-Serine + 5,6,7,8-Tetrahydromethanopterin <=> 5,10-Methylenetetrahydromethanopterin + Glycine + H2O (R09099, EC 2.1.2.1). Catalysed by glycine hydroxymethyltransferase: HV560_05115.
2-Phospho-D-glycerate <=> 3-Phospho-D-glycerate (R01518, EC 5.4.2.11). Catalysed by 2,3-bisphosphoglycerate-dependent phosphoglycerate mutase: HV560_08345.
Formate => CO2. Formate + NAD+ <=> H+ + CO2 + NADH (R00519, EC 1.17.1.9). Catalysed by formate dehydrogenase major subunit: fdnG (HV560_05740); formate dehydrogenase iron-sulfur subunit: fdxH (HV560_05735); formate dehydrogenase subunit gamma: HV560_05730.
Trimethylamine N-oxide => Trimethylamine. Trimethylamine + 2 Ferricytochrome c + H2O <=> Trimethylamine N-oxide + 2 Ferrocytochrome c + 2 H+ (R02560, EC 1.7.2.3). Catalysed by trimethylamine-N-oxide reductase (cytochrome c): HV560_07610, torA (HV560_07975).

[Other genes on the map]
HV560_07980: NapC/NirT family cytochrome c [K07821]

[Modules complete in this genome]
Serine biosynthesis, glycerate-3P => serine (M00020)
